L-homocysteine biosynthesis in Roseiarcus fermentans

Class: Amino-acid biosynthesis. Proteins placed by automatic annotation (unreviewed entries).

Sub-pathway: L-homocysteine from S-adenosyl-L-homocysteine
Step 1 of 1: adenosylhomocysteinase (EC 3.13.2.1). Genes: ahcY (DFR50_106141, A0A366FR32)
  S-adenosyl-L-homocysteine + H2O = L-homocysteine + adenosine [RHEA:21708]
